Organism: Nonomuraea maritima. Proteins placed by automatic annotation (unreviewed entries).

Member: ribonucleoside-diphosphate reductase (EC 1.17.4.1). Genes: SAMN05421874_104227 (A0A1G8Y141), SAMN05421874_104228 (A0A1G8Y369)
  a 2'-deoxyribonucleoside 5'-diphosphate + [thioredoxin]-disulfide + H2O = a ribonucleoside 5'-diphosphate + [thioredoxin]-dithiol [RHEA:23252]

Pathway: DNA replication (genetic information processing) in Nonomuraea maritima.
